MapMan bin: Protein biosynthesis > ribosome biogenesis > large ribosomal subunit (LSU) > LSU proteome > component RPL10
Species: Digitaria exilis
Database: MapMan bin assignment (PLAZA 5.0)
Identifier: 17.1.2.1.9
Parent bin: Protein biosynthesis > ribosome biogenesis > large ribosomal subunit (LSU) > LSU proteome

Genes assigned to this bin (8):
- Dexi3B01G0012820
- Dexi9A01G0036810
- Dexi1B01G0009730
- Dexi9B01G0035510
- Dexi3A01G0012640
- Dexi3A01G0012790
- Dexi1A01G0010340
- Dexi3B01G0013080
